Organism: Helianthus annuus
Source: MapMan bin assignment (PLAZA 5.0)

Genes assigned to this bin (4):
HanXRQChr05g0146631, HanXRQChr05g0146901, HanXRQChr11g0322051, HanXRQChr12g0366661

MapMan bin: Nutrient uptake > metal homeostasis > iron > long-distance iron transport > metal chelator nicotianamine transporter (TCR)
Identifier: 25.4.2.5.3
Parent bin: Nutrient uptake > metal homeostasis > iron > long-distance iron transport
